A KEGG organism pathway
Organism: Stutzerimonas stutzeri CCUG 29243 (Prokaryotes > Bacteria > other Gammaproteobacteria > Stutzerimonas)
The steps and any description are KEGG's general ones. This genome's genes are matched to them by orthology.

[Reaction sequence 1]
(1) Catechol => 2-Hydroxymuconate semialdehyde. Catechol + Oxygen <=> 2-Hydroxymuconate semialdehyde (R00816, EC 1.13.11.2). Catalysed by catechol 2,3-dioxygenase: A458_06535.
(2) 2-Hydroxymuconate semialdehyde => 2-Hydroxymuconate. 2-Hydroxymuconate semialdehyde + NAD+ + H2O <=> 2-Hydroxymuconate + NADH + H+ (R02762, EC 1.2.1.85). Catalysed by aminomuconate-semialdehyde/2-hydroxymuconate-6-semialdehyde dehydrogenase: A458_06530.
(3) 2-Hydroxymuconate <=> gamma-Oxalocrotonate (R03966, EC 5.3.2.6). Catalysed by 4-oxalocrotonate tautomerase: A458_06500.
(4) gamma-Oxalocrotonate => 2-Hydroxy-2,4-pentadienoate. gamma-Oxalocrotonate <=> 2-Hydroxy-2,4-pentadienoate + CO2 (R02602, EC 4.1.1.77). Catalysed by 2-oxo-3-hexenedioate decarboxylase: A458_06505.
* Alternative to steps 2-4: 2-Hydroxymuconate semialdehyde => 2-Hydroxy-2,4-pentadienoate. 2-Hydroxy-2,4-pentadienoate + Formate <=> 2-Hydroxymuconate semialdehyde + H2O (R02604, EC 3.7.1.9). Catalysed by 2-hydroxymuconate-semialdehyde hydrolase: A458_06525.
(5) 2-Hydroxy-2,4-pentadienoate => 4-Hydroxy-2-oxopentanoate. 2-Hydroxy-2,4-pentadienoate + H2O <=> 4-Hydroxy-2-oxopentanoate (R02601, EC 4.2.1.80). Catalysed by 2-oxopent-4-enoate/cis-2-oxohex-4-enoate hydratase: A458_06520.
(6) 4-Hydroxy-2-oxopentanoate => Pyruvate + Acetaldehyde. Acetaldehyde + Pyruvate <=> 4-Hydroxy-2-oxopentanoate (R00750, EC 4.1.3.39). Catalysed by 4-hydroxy-2-oxovalerate/4-hydroxy-2-oxohexanoate aldolase: A458_06510.
(7) Acetaldehyde <=> Acetyl-CoA. Acetaldehyde + CoA + NAD+ <=> Acetyl-CoA + NADH + H+ (R00228, EC 1.2.1.10). Catalysed by acetaldehyde/propanal dehydrogenase: A458_06515.
(8) New starting compound: 4-Methylcatechol => 2-Hydroxy-5-methyl-cis,cis-muconic semialdehyde. 4-Methylcatechol + Oxygen <=> 2-Hydroxy-5-methyl-cis,cis-muconic semialdehyde (R05295, EC 1.13.11.2). Catalysed by catechol 2,3-dioxygenase: A458_06535.
(9) 2-Hydroxy-5-methyl-cis,cis-muconic semialdehyde => 2-Hydroxy-5-methyl-cis,cis-muconate. 2-Hydroxy-5-methyl-cis,cis-muconic semialdehyde + NAD+ + H2O <=> 2-Hydroxy-5-methyl-cis,cis-muconate + NADH + H+ (R05353, EC 1.2.1.85). Catalysed by aminomuconate-semialdehyde/2-hydroxymuconate-6-semialdehyde dehydrogenase: A458_06530.
(10) 2-Hydroxy-5-methyl-cis,cis-muconate <=> 2-Oxo-5-methyl-cis-muconate (R05389, EC 5.3.2.6). Catalysed by 4-oxalocrotonate tautomerase: A458_06500.
(11) 2-Oxo-5-methyl-cis-muconate => 2-Hydroxy-cis-hex-2,4-dienoate. 2-Oxo-5-methyl-cis-muconate <=> 2-Hydroxy-cis-hex-2,4-dienoate + CO2 (R05374, EC 4.1.1.77). Catalysed by 2-oxo-3-hexenedioate decarboxylase: A458_06505.
* Alternative to steps 9-11: 2-Hydroxy-5-methyl-cis,cis-muconic semialdehyde => 2-Hydroxy-cis-hex-2,4-dienoate. 2-Hydroxy-5-methyl-cis,cis-muconic semialdehyde + H2O <=> Formate + 2-Hydroxy-cis-hex-2,4-dienoate (R05865, EC 3.7.1.9). Catalysed by 2-hydroxymuconate-semialdehyde hydrolase: A458_06525.
(12) 2-Hydroxy-cis-hex-2,4-dienoate => 4-Hydroxy-2-oxohexanoic acid. 2-Hydroxy-cis-hex-2,4-dienoate + H2O <=> 4-Hydroxy-2-oxohexanoic acid (R05864, EC 4.2.1.132). Catalysed by 2-oxopent-4-enoate/cis-2-oxohex-4-enoate hydratase: A458_06520.
(13) 4-Hydroxy-2-oxohexanoic acid => Pyruvate + Propanal. Propanal + Pyruvate <=> 4-Hydroxy-2-oxohexanoic acid (R05298, EC 4.1.3.43). Catalysed by 4-hydroxy-2-oxovalerate/4-hydroxy-2-oxohexanoate aldolase: A458_06510.
(14) Propanal => Propanoyl-CoA. Propanal + NAD+ + CoA <=> Propanoyl-CoA + NADH + H+ (R09097, EC 1.2.1.87). Catalysed by acetaldehyde/propanal dehydrogenase: A458_06515.

[Reaction sequence 2]
(1) Catechol => cis,cis-Muconate. Catechol + Oxygen <=> cis,cis-Muconate (R00817, EC 1.13.11.1). Catalysed by catechol 1,2-dioxygenase: A458_09190.
(2) cis,cis-Muconate <=> (S)-5-Oxo-2,5-dihydrofuran-2-acetate (R06989, EC 5.5.1.1). Catalysed by muconate cycloisomerase: A458_09180.
(3) (S)-5-Oxo-2,5-dihydrofuran-2-acetate <=> 2-Oxo-2,3-dihydrofuran-5-acetate (R06990, EC 5.3.3.4). Catalysed by muconolactone D-isomerase: A458_09185, A458_17520.
(4) 2-Oxo-2,3-dihydrofuran-5-acetate => 3-Oxoadipate. 2-Oxo-2,3-dihydrofuran-5-acetate + H2O <=> 3-Oxoadipate (R02991, EC 3.1.1.24). Catalysed by 3-oxoadipate enol-lactonase: A458_05915.

[Further reactions]
* Cyclohexane-1-carboxylate => trans-4-Hydroxycyclohexanecarboxylate. Cyclohexane-1-carboxylate + 2 Reduced ferredoxin + Oxygen + 2 H+ <=> trans-4-Hydroxycyclohexanecarboxylate + 2 Oxidized ferredoxin + H2O (R13327, EC 1.14.15.40). Catalysed by ferredoxin, 2Fe-2S: A458_05460.
* 3-Oxoadipyl-CoA => Succinyl-CoA + Acetyl-CoA. Succinyl-CoA + Acetyl-CoA <=> CoA + 3-Oxoadipyl-CoA (R00829, EC 2.3.1.16, 2.3.1.174). Catalysed by acetyl-CoA acyltransferase: fadA (A458_12150), A458_13290; 3-oxoadipyl-CoA thiolase: A458_05910.
* 2-Carboxy-2,5-dihydro-5-oxofuran-2-acetate <=> 2-Oxo-2,3-dihydrofuran-5-acetate. 2-Carboxy-2,5-dihydro-5-oxofuran-2-acetate <=> 2-Oxo-2,3-dihydrofuran-5-acetate + CO2 (R03470, EC 4.1.1.44). Catalysed by 4-carboxymuconolactone decarboxylase: A458_15205, A458_17115.
* 4-Hydroxybenzoyl-CoA => 4-Hydroxybenzoate. 4-Hydroxybenzoyl-CoA + H2O <=> 4-Hydroxybenzoate + CoA (R01301, EC 3.1.2.23). Catalysed by 4-hydroxybenzoyl-CoA thioesterase: A458_14700.
* Pimeloyl-CoA => 6-Carboxyhex-2-enoyl-CoA. Pimeloyl-CoA + NAD+ <=> 6-Carboxyhex-2-enoyl-CoA + NADH + H+ (R05311, EC 1.3.1.62). Catalysed by pimeloyl-CoA dehydrogenase large subunit: A458_20850; pimeloyl-CoA dehydrogenase small subunit: A458_20845.
* 3-Hydroxypimeloyl-CoA => 3-Oxopimeloyl-CoA. 3-Hydroxypimeloyl-CoA + NAD+ <=> 3-Oxopimeloyl-CoA + NADH + H+ (R05305, EC 1.1.1.35). Catalysed by 3-hydroxyacyl-CoA dehydrogenase / enoyl-CoA hydratase / 3-hydroxybutyryl-CoA epimerase / enoyl-CoA isomerase: fadB (A458_12155); 3-hydroxyacyl-CoA dehydrogenase: A458_20855.
* 3-Oxopimeloyl-CoA => Glutaryl-CoA. 3-Oxopimeloyl-CoA + CoA <=> Glutaryl-CoA + Acetyl-CoA (R05586, EC 2.3.1.16). Catalysed by acetyl-CoA acyltransferase: fadA, A458_13290.
* Glutaryl-CoA => Crotonoyl-CoA. Glutaryl-CoA + Electron-transferring flavoprotein <=> Crotonoyl-CoA + Reduced electron-transferring flavoprotein + CO2 (R02488, EC 1.3.8.6). Catalysed by glutaryl-CoA dehydrogenase: A458_19170.
* Crotonoyl-CoA => (S)-3-Hydroxybutanoyl-CoA. (S)-3-Hydroxybutanoyl-CoA <=> Crotonoyl-CoA + H2O (R03026, EC 4.2.1.17). Catalysed by enoyl-CoA hydratase: A458_11210; 3-hydroxyacyl-CoA dehydrogenase / enoyl-CoA hydratase / 3-hydroxybutyryl-CoA epimerase / enoyl-CoA isomerase: fadB.
* (S)-3-Hydroxybutanoyl-CoA => Acetoacetyl-CoA. (S)-3-Hydroxybutanoyl-CoA + NADP+ <=> Acetoacetyl-CoA + NADPH + H+ (R01976, EC 1.1.1.157). Catalysed by 3-hydroxybutyryl-CoA dehydrogenase: A458_19015.
* Acetoacetyl-CoA => Acetyl-CoA. 2 Acetyl-CoA <=> CoA + Acetoacetyl-CoA (R00238, EC 2.3.1.16, 2.3.1.9). Catalysed by acetyl-CoA C-acetyltransferase: A458_04575, A458_11250; acetyl-CoA acyltransferase: fadA, A458_13290.
* Glutaconyl-1-CoA => Crotonoyl-CoA. Glutaconyl-1-CoA <=> Crotonoyl-CoA + CO2 (R03028, EC 1.3.8.6, 7.2.4.5). Catalysed by carboxybiotin decarboxylase: A458_07335.
* 3-Sulfocatechol => 2-Hydroxymuconate. 3-Sulfocatechol + Oxygen + H2O <=> 2-Hydroxymuconate + Sulfite (R07795, EC 1.13.11.2). Catalysed by catechol 2,3-dioxygenase: A458_06535.
* Benzoate => (1R,6S)-1,6-Dihydroxycyclohexa-2,4-diene-1-carboxylate. Benzoate + NADH + H+ + Oxygen <=> (1R,6S)-1,6-Dihydroxycyclohexa-2,4-diene-1-carboxylate + NAD+ (R05621, EC 1.14.12.10). Catalysed by benzoate/toluate 1,2-dioxygenase subunit alpha: A458_09155; benzoate/toluate 1,2-dioxygenase subunit beta: A458_09160; benzoate/toluate 1,2-dioxygenase reductase component: A458_09165.
* (1R,6S)-1,6-Dihydroxycyclohexa-2,4-diene-1-carboxylate => Catechol. (1R,6S)-1,6-Dihydroxycyclohexa-2,4-diene-1-carboxylate + NAD+ <=> Catechol + NADH + CO2 + H+ (R00813, EC 1.3.1.25). Catalysed by dihydroxycyclohexadiene carboxylate dehydrogenase: benD (A458_09170).
* Benzoate => (1R,6S)-1,6-Dihydroxycyclohexa-2,4-diene-1-carboxylate. Benzoate + NADPH + H+ + Oxygen <=> (1R,6S)-1,6-Dihydroxycyclohexa-2,4-diene-1-carboxylate + NADP+ (R05622, EC 1.14.12.10). Catalysed by benzoate/toluate 1,2-dioxygenase subunit alpha: A458_09155; benzoate/toluate 1,2-dioxygenase subunit beta: A458_09160; benzoate/toluate 1,2-dioxygenase reductase component: A458_09165.

[Compounds on the reference map, across all species]
Pyruvate; Acetyl-CoA; Oxaloacetate; Acetaldehyde; Catechol; Succinyl-CoA; Phenol; 4-Hydroxybenzoate; Benzoate; 2,3-Dihydroxybenzoate; 3,4-Dihydroxybenzoate; Acetoacetyl-CoA; Benzoyl-CoA; Glutaryl-CoA; Hydroquinone; 3-Hydroxybenzoate; 2-Hydroxy-2,4-pentadienoate; 2,5-Dihydroxybenzoate; 2-Hydroxymuconate semialdehyde; 3-Oxoadipate; Crotonoyl-CoA; Pimeloyl-CoA; (S)-3-Hydroxybutanoyl-CoA; 3-Carboxy-cis,cis-muconate; 2-Carboxy-2,5-dihydro-5-oxofuran-2-acetate; Benzene; Resorcinol; 2-Maleylacetate; 3-Oxoadipyl-CoA; Glutaconyl-1-CoA; cis,cis-Muconate; 2-Hydroxymuconate; 4-Methoxybenzoate; Benzene-1,2,4-triol; 4-Hydroxybenzoyl-CoA; gamma-Oxalocrotonate; 2-Oxo-2,3-dihydrofuran-5-acetate; 4-Hydroxy-2-oxopentanoate; 2-Pyrone-4,6-dicarboxylate; 3-Hydroxy-cis,cis-muconate; cis-1,2-Dihydrobenzene-1,2-diol; 4-Carboxy-4-hydroxy-2-oxoadipate; (1E,3E)-4-Hydroxybuta-1,3-diene-1,2,4-tricarboxylate; (1E)-4-Oxobut-1-ene-1,2,4-tricarboxylate; 3-Carboxy-2-hydroxymuconate semialdehyde; 4-Carboxy-2-hydroxymuconate semialdehyde; 3-Carboxy-2,5-dihydro-5-oxofuran-2-acetate; 2-Hydroxy-2-hydropyrone-4,6-dicarboxylate; Parapyruvate; 4-Methylene-2-oxoglutarate; (1R,6S)-1,6-Dihydroxycyclohexa-2,4-diene-1-carboxylate; Cyclohexa-1,5-diene-1-carbonyl-CoA; 2-Aminobenzenesulfonate; 3-Sulfocatechol; 3-Hydroxypimeloyl-CoA; 3-Oxopimeloyl-CoA; 6-Carboxyhex-2-enoyl-CoA; 6-Hydroxycyclohex-1-ene-1-carbonyl-CoA; Cyclohexa-2,5-diene-1-carbonyl-CoA; Cyclohexa-1,4-diene-1-carbonyl-CoA; Cyclohex-1-ene-1-carbonyl-CoA; 2-Hydroxycyclohexane-1-carbonyl-CoA; 2-Oxocyclohexane-1-carbonyl-CoA; 6-Oxocyclohex-1-ene-1-carbonyl-CoA; Cyclohexane-1-carboxylate; Cyclohexane-1-carbonyl-CoA; 5-Carboxy-2-pentenoyl-CoA; (S)-5-Oxo-2,5-dihydrofuran-2-acetate; 3,4-Didehydroadipyl-CoA; 3,4-Didehydroadipyl-CoA semialdehyde; 2,3-Epoxy-2,3-dihydrobenzoyl-CoA; 2,6-Dihydroxybenzoate

The pathway described above: Benzoate degradation - Stutzerimonas stutzeri CCUG 29243
KEGG pathway psc00362
Class: Metabolism > Xenobiotics biodegradation and metabolism

[Modules complete in this genome]
* Benzoate degradation, benzoate => catechol / methylbenzoate => methylcatechol (M00551)
* Catechol ortho-cleavage, catechol => 3-oxoadipate (M00568)
* Catechol meta-cleavage, catechol => acetyl-CoA / 4-methylcatechol => propanoyl-CoA (M00569)
